Organism: Solanum lycopersicum
Source: MapMan bin assignment (PLAZA 5.0)

Genes assigned to this bin (3):
- LOC101252606 (uncharacterized LOC101252606)
- LOC101255975 (pheophytinase, chloroplastic)
- LOC101265645 (SMR domain-containing protein At5g58720)

MapMan bin: RNA processing > messenger ribonucleoparticle (mRNP) export > TREX/THO mRNP trafficking complex > regulatory mRNA export factor (SDE5)
Identifier: 16.10.1.5
Parent bin: RNA processing > messenger ribonucleoparticle (mRNP) export > TREX/THO mRNP trafficking complex
